16S rRNA modification in Chryseotalea WA131a

Genome GCA_025370075.1 (Bacteroidota); 9 of 16 orthologous groups present.

- RsmA, 16S rRNA A1518 and A1519 N6-dimethyltransferase RsmA/KsgA/DIM1 (COG0030; EC 2.1.1.182): KA713_01915 (UXE67387.1, 260 aa)
  adenosine(1518)/adenosine(1519) in 16S rRNA + 4 S-adenosyl-L-methionine = N(6)-dimethyladenosine(1518)/N(6)-dimethyladenosine(1519) in 16S rRNA + 4 S-adenosyl-L-homocysteine + 4 H(+)
- RsmB, 16S rRNA C967 or C1407 C5-methylase, RsmB/RsmF family (COG0144; EC 2.1.1.176): KA713_01610 (UXE67329.1, 447 aa), KA713_21760 (UXE67019.1, 398 aa)
  cytidine(967) in 16S rRNA + S-adenosyl-L-methionine = 5-methylcytidine(967) in 16S rRNA + S-adenosyl-L-homocysteine + H(+)
- RsmE, 16S rRNA U1498 N3-methylase RsmE (COG1385; EC 2.1.1.193): KA713_07315 (UXE68377.1, 231 aa)
  uridine(1498) in 16S rRNA + S-adenosyl-L-methionine = N(3)-methyluridine(1498) in 16S rRNA + S-adenosyl-L-homocysteine + H(+)
- RsmG, 16S rRNA G527 N7-methylase RsmG (COG0357; EC 2.1.1.170): KA713_19405 (UXE66581.1, 211 aa)
  guanosine(527) in 16S rRNA + S-adenosyl-L-methionine = N(7)-methylguanosine(527) in 16S rRNA + S-adenosyl-L-homocysteine
- RmsH, 16S rRNA C1402 N4-methylase RsmH (COG0275; EC 2.1.1.199): KA713_20950 (UXE66867.1, 299 aa)
  cytidine(1402) in 16S rRNA + S-adenosyl-L-methionine = N(4)-methylcytidine(1402) in 16S rRNA + S-adenosyl-L-homocysteine + H(+)
- RsmI, 16S rRNA C1402 (ribose-2'-O) methylase RsmI (COG0313; EC 2.1.1.198): KA713_13245 (UXE65439.1, 233 aa), KA713_19855 (UXE69204.1, 229 aa)
  cytidine(1402) in 16S rRNA + S-adenosyl-L-methionine = 2'-O-methylcytidine(1402) in 16S rRNA + S-adenosyl-L-homocysteine + H(+)
- RimM, 16S rRNA maturation factor RimM (COG0806): KA713_19730 (UXE66639.1, 169 aa)
- RsuA, 16S rRNA U516 or 23S rRNA U2605 pseudouridylate synthase RsuA (COG1187; EC 5.4.99.19): KA713_17200 (UXE66171.1, 508 aa)
  uridine(516) in 16S rRNA = pseudouridine(516) in 16S rRNA
- YbeY, 16S rRNA maturation RNase YbeY (COG0319): KA713_15455 (UXE65847.1, 139 aa)
Not found in this genome: RsmC (COG2813), RsmD (COG0742), IMP4 (COG2136), Nop10 (COG2260), Tsr3 (COG2042), GAR1 (COG3277), RlmE (COG0293)
